# Galactose metabolism - Aegicerorhabdus qinzhovensis
KEGG pathway aqn00052
Organism: Aegicerorhabdus qinzhovensis (Prokaryotes > Bacteria > other Gammaproteobacteria > Aegicerorhabdus)
The steps and any description are KEGG's general ones. This genome's genes are matched to them by orthology.
Only part of this genome's gene assignments is listed here.
Class: Metabolism > Carbohydrate metabolism

Reactions:
  UDP-alpha-D-galactose <=> UDP-glucose. UDP-glucose <=> UDP-alpha-D-galactose (R00291, EC 5.1.3.2). Catalysed by UDP-glucose 4-epimerase: galE (WDB71_11070).
  D-Glucose 1-phosphate <=> alpha-D-Glucose 6-phosphate (R00959, EC 5.4.2.2). Catalysed by phosphoglucomutase: pgm (WDB71_08405).
